Purine nucleoside salvage in Calypte anna

Class: Purine metabolism. Proteins placed by automatic annotation (unreviewed entries).

Member: purine-nucleoside phosphorylase (EC 2.4.2.1). Genes: N300_07037 (A0A091HLY5)
  inosine + phosphate = alpha-D-ribose 1-phosphate + hypoxanthine [RHEA:27646]
  guanosine + phosphate = alpha-D-ribose 1-phosphate + guanine [RHEA:13233]
  2'-deoxyguanosine + phosphate = 2-deoxy-alpha-D-ribose 1-phosphate + guanine [RHEA:27738]
  2'-deoxyinosine + phosphate = 2-deoxy-alpha-D-ribose 1-phosphate + hypoxanthine [RHEA:27750]
